Creatine biosynthesis in Oxyruncus cristatus

Class: Amine and polyamine biosynthesis. Proteins placed by automatic annotation (unreviewed entries).

Sub-pathway: creatine from L-arginine and glycine
Step 1 of 2: glycine amidinotransferase (EC 2.1.4.1). Genes: Gatm (OXYCRI_R01612, A0A7L0ZFF7)
  L-arginine + glycine = guanidinoacetate + L-ornithine [RHEA:13201]
